Organism: Marchantia polymorpha
Source: MapMan bin assignment (MapMan store resource 538)

Genes assigned to this bin (1):
- mapoly0068s0042

MapMan bin: Photosynthesis > photorespiration > glycine decarboxylase complex > glycine dehydrogenase component P-protein
Identifier: 1.3.4.1
Parent bin: Photosynthesis > photorespiration > glycine decarboxylase complex
